Glyoxylate and dicarboxylate metabolism in unclassified Bacteroidales [Alistipes] sp. CAG:831 (metagenomic species pangenome msp_1640)
Subsystem of Gut microbiome atlas model msp_1640, a genome-scale metabolic model of unclassified Bacteroidales [Alistipes] sp. CAG:831 (metagenomic species pangenome msp_1640). It holds 4 reactions.
The model file names no subsystems; reactions are grouped by the subsystem or pathway that their identifiers have in BiGG, VMH, KEGG or MetaCyc, so a group may be only a fragment of its pathway.

reaction | equation | compartment | EC | gene rule | PMID
glycine synthase | NAD + Glycine + Tetrahydrofolate <=> NADH + CO2 + NH3 + 5-10-Methylenetetrahydrofolate | cytosol | 2.1.2.10 | - | -
glycolaldehyde:NAD+ oxidoreductase | H2O + NAD + Glycolaldehyde => NADH + 2 H+ + Glycolate | cytosol | 1.2.1.21 | - | -
(S)-2-Hydroxy-acid:oxygen 2-oxidoreductase | O2 + Glycolate => H2O2 + Glyoxalate | cytosol | 1.1.3.15 | - | -
Glycolate:NAD+ oxidoreductase | NADH + Glyoxalate + H+ => NAD + Glycolate | cytosol | 1.1.1.26, 1.1.1.29 | - | -